EMBL GEMs Paenibacillus naphthalenovorans 32O Y: Anaplerotic Reactions
Organism: Paenibacillus naphthalenovorans 32O Y
7 reactions and 8 genes.
The model file names no subsystems; reactions are grouped by the subsystem or pathway that their identifiers have in BiGG, VMH, KEGG or MetaCyc, so a group may be only a fragment of its pathway.

- Isocitrate -> Glyoxylate + Succinate in the cytosol. Isocitrate lyase (EC 4.1.3.1), encoded by WP_062407426.1.
- Acetyl-CoA + Glyoxylate + H2O -> CoA + H+ + L-Malate in the cytosol. Malate synthase (EC 2.3.3.9), encoded by WP_062409048.1.
- L-Malate + NADP+ -> CO2 + NADPH + Pyruvate in the cytosol. Malic enzyme (NADP) (EC 1.1.1.40), encoded by WP_062407465.1.
- H2O + Diphosphate -> H+ + 2 Phosphate in the cytosol. Inorganic diphosphatase (EC 3.6.1.1), encoded by WP_062406965.1 or WP_062408900.1 or WP_062410847.1.
- H2O + Inorganic triphosphate -> H+ + Phosphate + Diphosphate in the cytosol. Inorganic triphosphatase (EC 3.6.1.25), encoded by WP_062406965.1.
- CO2 + H2O + Phosphoenolpyruvate -> H+ + Oxaloacetate + Phosphate in the cytosol. Phosphoenolpyruvate carboxylase (EC 4.1.1.31), encoded by WP_062410414.1.
- ATP + Oxaloacetate -> ADP + CO2 + Phosphoenolpyruvate in the cytosol. Phosphoenolpyruvate carboxykinase (EC 4.1.1.49), encoded by WP_062409540.1.

Genes: WP_062407426.1, WP_062409048.1, WP_062407465.1, WP_062406965.1, WP_062408900.1, WP_062410847.1, WP_062410414.1, WP_062409540.1